# Methane metabolism - Thermacetogenium phaeum
KEGG pathway tpz00680
Organism: Thermacetogenium phaeum (Prokaryotes > Bacteria > Clostridia > Thermacetogenium)
Derived from the reference map by orthology, which does not show that the pathway is active here.
Class: Metabolism > Energy metabolism

Methanogenesis, methylamine/dimethylamine/trimethylamine => methane (module M00563, partly present):
Step 1: Methylamine => 2-(Methylthio)ethanesulfonate. Reaction R09998. No gene is listed for this step.
Step 2: New starting compound: Dimethylamine => 2-(Methylthio)ethanesulfonate. Dimethylamine + Coenzyme M <=> 2-(Methylthio)ethanesulfonate + Methylamine (R09999, EC 2.1.1.249). Catalysed by dimethylamine---corrinoid protein Co-methyltransferase: mtbB2 (Tph_c27720).
Step 3: New starting compound: Trimethylamine => 2-(Methylthio)ethanesulfonate. Trimethylamine + Coenzyme M <=> 2-(Methylthio)ethanesulfonate + Dimethylamine (R09124, EC 2.1.1.250). Catalysed by trimethylamine---corrinoid protein Co-methyltransferase: Tph_c20300, Tph_c20310, Tph_c06800, mttB2 (Tph_c05880), mttB1 (Tph_c04470), Tph_c27660, mttB3 (Tph_c27690); trimethylamine corrinoid protein: mttC (Tph_c27700).
Step 4: 2-(Methylthio)ethanesulfonate + Coenzyme B => Methane + Coenzyme M 7-mercaptoheptanoylthreonine-phosphate heterodisulfide. Reaction R04541. No gene is listed for this step.
Step 5: Coenzyme M 7-mercaptoheptanoylthreonine-phosphate heterodisulfide => Coenzyme B. Coenzyme B + Coenzyme M + 2 Oxidized ferredoxin <=> Coenzyme M 7-mercaptoheptanoylthreonine-phosphate heterodisulfide + 2 Reduced ferredoxin + 2 H+ (R11931, EC 1.8.7.3). Catalysed by heterodisulfide reductase subunit A2: Tph_c15090; heterodisulfide reductase subunit B2: Tph_c15470; heterodisulfide reductase subunit C2: Tph_c15480. Alternatively: Coenzyme M 7-mercaptoheptanoylthreonine-phosphate heterodisulfide + Dihydromethanophenazine <=> Coenzyme B + Coenzyme M + Methanophenazine (R04540, EC 1.8.98.1). Catalysed by heterodisulfide reductase subunit D: Tph_c19580. Alternatively: Coenzyme B + Coenzyme M + 2 Coenzyme F420 + 2 Reduced ferredoxin + 2 H+ <=> Coenzyme M 7-mercaptoheptanoylthreonine-phosphate heterodisulfide + 2 Reduced coenzyme F420 + 2 Oxidized ferredoxin (R11928, EC 1.8.98.4). Catalysed by heterodisulfide reductase subunit A2: Tph_c15090; heterodisulfide reductase subunit B2: Tph_c15470; heterodisulfide reductase subunit C2: Tph_c15480. Alternatively: Coenzyme B + Coenzyme M + 2 Reduced ferredoxin + 2 H+ <=> Coenzyme M 7-mercaptoheptanoylthreonine-phosphate heterodisulfide + 2 Oxidized ferredoxin + 2 Hydrogen (R11943, EC 1.8.98.5). Catalysed by heterodisulfide reductase subunit A2: Tph_c15090; heterodisulfide reductase subunit B2: Tph_c15470; heterodisulfide reductase subunit C2: Tph_c15480. Alternatively: Coenzyme B + Coenzyme M + 2 Reduced ferredoxin + 2 CO2 + 2 H+ <=> Coenzyme M 7-mercaptoheptanoylthreonine-phosphate heterodisulfide + 2 Oxidized ferredoxin + 2 Formate (R11944, EC 1.8.98.6). Catalysed by heterodisulfide reductase subunit A2: Tph_c15090; heterodisulfide reductase subunit B2: Tph_c15470; heterodisulfide reductase subunit C2: Tph_c15480.

Serine biosynthesis, glycerate-3P => serine (module M00020, partly present):
Step 1: 3-Phospho-D-glycerate => 3-Phosphonooxypyruvate. 3-Phospho-D-glycerate + NAD+ <=> 3-Phosphonooxypyruvate + NADH + H+ (R01513, EC 1.1.1.95). Catalysed by D-3-phosphoglycerate dehydrogenase / 2-oxoglutarate reductase: serA (Tph_c00170).
Step 2: 3-Phosphonooxypyruvate => O-Phospho-L-serine. Reaction R04173. No gene is listed for this step.
Step 3: O-Phospho-L-serine => L-Serine. O-Phospho-L-serine + H2O <=> L-Serine + Orthophosphate (R00582, EC 3.1.3.3). Catalysed by phosphoserine phosphatase: Tph_c26380, gpmB (Tph_c11710).

Formaldehyde assimilation, ribulose monophosphate pathway (module M00345, partly present):
Step 1: D-Ribulose 5-phosphate + Formaldehyde => D-arabino-Hex-3-ulose 6-phosphate. Reaction R05338. No gene is listed for this step.
Step 2: D-arabino-Hex-3-ulose 6-phosphate => D-Fructose 6-phosphate. Reaction R05339. No gene is listed for this step.
Step 3: D-Fructose 6-phosphate => D-Fructose 1,6-bisphosphate. ATP + D-Fructose 6-phosphate <=> ADP + D-Fructose 1,6-bisphosphate (R00756, EC 2.7.1.11). Catalysed by 6-phosphofructokinase 1: pfkA (Tph_c09380).
Step 4: D-Fructose 1,6-bisphosphate <=> D-Glyceraldehyde 3-phosphate. D-Fructose 1,6-bisphosphate <=> Glycerone phosphate + D-Glyceraldehyde 3-phosphate (R01068, EC 4.1.2.13). Catalysed by fructose 1,6-bisphosphate aldolase/phosphatase: Tph_c05320; fructose-bisphosphate aldolase, class II: fba (Tph_c27830).

Further reactions:
  Glycine => L-Serine. 5,10-Methylenetetrahydrofolate + Glycine + H2O <=> Tetrahydrofolate + L-Serine (R00945, EC 2.1.2.1). Catalysed by glycine hydroxymethyltransferase: glyA2 (Tph_c27490), glyA1 (Tph_c27020).
  2-Phospho-D-glycerate <=> Phosphoenolpyruvate. 2-Phospho-D-glycerate <=> Phosphoenolpyruvate + H2O (R00658, EC 4.2.1.11). Catalysed by enolase 1/2/3: eno (Tph_c06780).
  CO2 => Formylmethanofuran. Formylmethanofuran + 2 Oxidized ferredoxin + H2O <=> Methanofuran + 2 Reduced ferredoxin + CO2 + 2 H+ (R03015, EC 1.2.7.12). Catalysed by formylmethanofuran dehydrogenase subunit E: ftsZ2 (Tph_c22380).
  Acetate <=> Acetyl phosphate. ATP + Acetate <=> ADP + Acetyl phosphate (R00315, EC 2.7.2.1). Catalysed by acetate kinase: ackA (Tph_c10090).
  Acetyl phosphate <=> Acetyl-CoA. Acetyl-CoA + Orthophosphate <=> CoA + Acetyl phosphate (R00230, EC 2.3.1.8). Catalysed by phosphate acetyltransferase: pta (Tph_c10080).
  Acetyl-CoA => 5-Methyl-5,6,7,8-tetrahydromethanopterin. Acetyl-CoA + 5,6,7,8-Tetrahydromethanopterin <=> CoA + 5-Methyl-5,6,7,8-tetrahydromethanopterin + CO (R09096). Catalysed by acetyl-CoA decarbonylase/synthase, CODH/ACS complex subunit delta: acsD (Tph_c15140); acetyl-CoA decarbonylase/synthase, CODH/ACS complex subunit gamma: acsC (Tph_c15160).
  (2R)-O-Phospho-3-sulfolactate => (2R)-3-Sulfolactate. (2R)-O-Phospho-3-sulfolactate + H2O <=> (2R)-3-Sulfolactate + Orthophosphate (R05789, EC 3.1.3.71). Catalysed by 2-phosphosulfolactate phosphatase: comB (Tph_c04500).
  D-Fructose 1,6-bisphosphate => D-Fructose 6-phosphate. D-Fructose 1,6-bisphosphate + H2O <=> D-Fructose 6-phosphate + Orthophosphate (R00762, EC 3.1.3.11). Catalysed by fructose 1,6-bisphosphate aldolase/phosphatase: Tph_c05320.
  Methanol => 2-(Methylthio)ethanesulfonate. Methanol + Coenzyme M <=> 2-(Methylthio)ethanesulfonate + H2O (R09098, EC 2.1.1.90). Catalysed by methanol---5-hydroxybenzimidazolylcobamide Co-methyltransferase: mtaB (Tph_c03590).
  CO2 <=> CO. CO + H2O + 2 Oxidized ferredoxin <=> CO2 + 2 Reduced ferredoxin + 2 H+ (R07157, EC 1.2.7.4). Catalysed by anaerobic carbon-monoxide dehydrogenase iron sulfur subunit: Tph_c08570, ygfS (Tph_c05720); anaerobic carbon-monoxide dehydrogenase catalytic subunit: cooS1 (Tph_c05730), acsB (Tph_c15180).
  CO => Acetyl-CoA. Acetyl-CoA + Tetrahydrosarcinapterin <=> CoA + 5-Methyl-H4SPT + CO (R10219). Catalysed by acetyl-CoA decarbonylase/synthase, CODH/ACS complex subunit delta: acsD; acetyl-CoA decarbonylase/synthase, CODH/ACS complex subunit gamma: acsC.
  L-Serine => 5,10-Methylenetetrahydromethanopterin. L-Serine + 5,6,7,8-Tetrahydromethanopterin <=> 5,10-Methylenetetrahydromethanopterin + Glycine + H2O (R09099, EC 2.1.2.1). Catalysed by glycine hydroxymethyltransferase: glyA2, glyA1.
  2-Phospho-D-glycerate <=> 3-Phospho-D-glycerate (R01518, EC 5.4.2.12). Catalysed by 2,3-bisphosphoglycerate-independent phosphoglycerate mutase: gpmI (Tph_c06770).
  Formate => CO2. Formate + NAD+ <=> H+ + CO2 + NADH (R00519, EC 1.17.1.9). Catalysed by formate dehydrogenase major subunit: Tph_c21680, fdhA1 (Tph_c15400), fdhA2 (Tph_c15410), nuoG2 (Tph_c08060), fdhA3 (Tph_c18420); formate dehydrogenase iron-sulfur subunit: fdxH (Tph_c15390); formate dehydrogenase subunit gamma: Tph_c15380.
  Formylmethanofuran => Formate. Formylmethanofuran + H2O <=> Formate + Methanofuran (R08060, EC 1.2.7.12). Catalysed by formylmethanofuran dehydrogenase subunit E: ftsZ2.
